A KEGG organism pathway
Organism: Proteus columbae (Prokaryotes > Bacteria > Enterobacteria > Proteus)
Derived from the reference map by orthology, which does not show that the pathway is active here.
Only part of this genome's gene assignments is listed here.

## Reaction sequence 1
1. D-Erythrose 4-phosphate <=> 4-Phospho-D-erythronate. D-Erythrose 4-phosphate + NAD+ + H2O <=> 4-Phospho-D-erythronate + NADH + H+ (R01825, EC 1.2.1.72). Catalysed by D-erythrose 4-phosphate dehydrogenase: F1325_04110.
2. 4-Phospho-D-erythronate <=> 2-Oxo-3-hydroxy-4-phosphobutanoate. 4-Phospho-D-erythronate + NAD+ <=> 2-Oxo-3-hydroxy-4-phosphobutanoate + NADH + H+ (R04210, EC 1.1.1.290). Catalysed by erythronate-4-phosphate dehydrogenase: pdxB (F1325_12560).
3. 2-Oxo-3-hydroxy-4-phosphobutanoate <=> O-Phospho-4-hydroxy-L-threonine. O-Phospho-4-hydroxy-L-threonine + 2-Oxoglutarate <=> 2-Oxo-3-hydroxy-4-phosphobutanoate + L-Glutamate (R05085, EC 2.6.1.52). Catalysed by phosphoserine aminotransferase: serC (F1325_06025).
4. O-Phospho-4-hydroxy-L-threonine => 2-Amino-3-oxo-4-phosphonooxybutyrate. O-Phospho-4-hydroxy-L-threonine + NAD+ <=> 2-Amino-3-oxo-4-phosphonooxybutyrate + NADH + H+ (R05681, EC 1.1.1.262). Catalysed by 4-hydroxythreonine-4-phosphate dehydrogenase: pdxA (F1325_15105).
5. 2-Amino-3-oxo-4-phosphonooxybutyrate => 3-Amino-2-oxopropyl phosphate. 2-Amino-3-oxo-4-phosphonooxybutyrate <=> 3-Amino-2-oxopropyl phosphate + CO2 (R07406, EC 1.1.1.262). Catalysed by 4-hydroxythreonine-4-phosphate dehydrogenase: pdxA.
6. 3-Amino-2-oxopropyl phosphate => Pyridoxine phosphate. 3-Amino-2-oxopropyl phosphate + 1-Deoxy-D-xylulose 5-phosphate <=> Pyridoxine phosphate + Orthophosphate + 2 H2O (R05838, EC 2.6.99.2). Catalysed by pyridoxine 5-phosphate synthase: pdxJ (F1325_13085).
7. Pyridoxine phosphate => Pyridoxal phosphate. Pyridoxine phosphate + Oxygen <=> Hydrogen peroxide + Pyridoxal phosphate (R00278, EC 1.4.3.5). Catalysed by pyridoxamine 5'-phosphate oxidase: pdxH (F1325_08665).

## Further reactions
* O-Phospho-4-hydroxy-L-threonine => 4-Hydroxy-L-threonine. O-Phospho-4-hydroxy-L-threonine + H2O <=> 4-Hydroxy-L-threonine + Orthophosphate (R05086, EC 4.2.3.1). Catalysed by threonine synthase: thrC (F1325_02955).
* Pyridoxal => Pyridoxal phosphate. ATP + Pyridoxal <=> ADP + Pyridoxal phosphate (R00174, EC 2.7.1.35). Catalysed by pyridoxine kinase: pdxY (F1325_08675).
* Pyridoxine <=> Pyridoxal. Pyridoxine + Oxygen <=> Pyridoxal + Hydrogen peroxide (R01711, EC 1.4.3.5). Catalysed by pyridoxamine 5'-phosphate oxidase: pdxH.
* Pyridoxine => Pyridoxine phosphate. ATP + Pyridoxine <=> ADP + Pyridoxine phosphate (R01909, EC 2.7.1.35). Catalysed by pyridoxine kinase: pdxY.
* Pyridoxamine phosphate => Pyridoxal phosphate. Pyridoxamine phosphate + H2O + Oxygen <=> Pyridoxal phosphate + Ammonia + Hydrogen peroxide (R00277, EC 1.4.3.5). Catalysed by pyridoxamine 5'-phosphate oxidase: pdxH.
* Pyridoxamine <=> Pyridoxal. Pyridoxamine + H2O + Oxygen <=> Pyridoxal + Ammonia + Hydrogen peroxide (R01710, EC 1.4.3.5). Catalysed by pyridoxamine 5'-phosphate oxidase: pdxH.
* Pyridoxamine => Pyridoxamine phosphate. ATP + Pyridoxamine <=> ADP + Pyridoxamine phosphate (R02493, EC 2.7.1.35). Catalysed by pyridoxine kinase: pdxY.

This pathway is Vitamin B6 metabolism - Proteus columbae.
KEGG pathway pcol00750
Class: Metabolism > Metabolism of cofactors and vitamins

## Modules complete in this genome
* Pyridoxal phosphate biosynthesis, erythrose-4P => pyridoxal-P (M00124)
